Organism: Geodermatophilus telluris. Proteins placed by automatic annotation (unreviewed entries).

Other members. Genes: SAMN05660690_1280 (A0A1G6L9R8)

Pathway: UDP-alpha-D-xylose biosynthesis (nucleotide-sugar biosynthesis) in Geodermatophilus telluris.
